# Cell division > cell cycle organisation > metaphase to anaphase transition > Anaphase-Promoting Complex/Cyclosome (APC/C)-dependent ubiquitination > APC/C E3 ubiquitin protein ligase complex > platform subcomplex > component APC4

Organism: Marchantia polymorpha
Source: MapMan bin assignment (MapMan store resource 538)

Genes assigned to this bin (1):
- mapoly0038s0098

Identifier: 13.2.4.1.1.1.2
Parent bin: Cell division > cell cycle organisation > metaphase to anaphase transition > Anaphase-Promoting Complex/Cyclosome (APC/C)-dependent ubiquitination > APC/C E3 ubiquitin protein ligase complex > platform subcomplex
